# Folate transport and metabolism - Fructilactobacillus lindneri
KEGG pathway lle04981
Organism: Fructilactobacillus lindneri (Prokaryotes > Bacteria > Bacilli > Fructilactobacillus)
Projected from a reference pathway through KEGG orthologs, so not all of it need apply to this organism.
Class: Organismal Systems > Digestive system

Genes:
AYR59_05825: hypothetical protein [K01934; EC 6.3.3.2]
AYR59_05385: dihydrofolate reductase [K00287; EC 1.5.1.3]
glyA (AYR59_03225): serine hydroxymethyltransferase [K00600; EC 2.1.2.1]
glyA (AYR59_06590): serine hydroxymethyltransferase [K00600; EC 2.1.2.1]
AYR59_05380: thymidylate synthase [K00560; EC 2.1.1.45]
AYR59_00050: homocysteine S-methyltransferase [K00547; EC 2.1.1.10]
